Organism: Punica granatum
Source: MapMan bin assignment (PLAZA 5.0)

Genes assigned to this bin (2):
- PGR119G0650
- PGR119G0381

MapMan bin: Coenzyme metabolism > thiamine pyrophosphate biosynthesis > thiamine diphosphokinase
Identifier: 7.2.3
Parent bin: Coenzyme metabolism > thiamine pyrophosphate biosynthesis
